MapMan bin: Solute transport > channels > AMT family
Species: Miscanthus sinensis
Database: MapMan bin assignment (PLAZA 5.0)
Identifier: 24.3.4
Parent bin: Solute transport > channels
Child terms with annotated genes: Solute transport > channels > AMT family > ammonium transporter (AMT1) (2); Solute transport > channels > AMT family > ammonium transporter (AMT2/3) (14)

Solute transport > channels > AMT family > ammonium transporter (AMT1) (2):
Misin11G138600 Misin12G144900

Solute transport > channels > AMT family > ammonium transporter (AMT2/3) (14):
Misin02G066400 Misin06G311300 Misin01G011800 Misin01G085800 Misin05G321600 Misin17G176800 Misin06G339100 Misin05G367000 Misin08G160200 Misin16G169500 Misin07G341600 MisinT151500 Misin07G370600 Misin08G135600
